# RNA processing > pre-mRNA splicing > U2-type-intron-specific major spliceosome > U2 small nuclear ribonucleoprotein particle (snRNP) > snRNP-associated protein (SR140)

Organism: Durio zibethinus
Source: MapMan bin assignment (PLAZA 5.0)

Genes assigned to this bin (3):
- Duzib150G1070
- Duzib168G2019
- Duzib187G0716

Identifier: 16.2.1.2.10
Parent bin: RNA processing > pre-mRNA splicing > U2-type-intron-specific major spliceosome > U2 small nuclear ribonucleoprotein particle (snRNP)
